# Circadian rhythm - fly - Pan paniscus (bonobo)
KEGG pathway pps04711
Organism: Pan paniscus (bonobo) (Eukaryotes > Animals > Mammals > Primates)
The steps and any description are KEGG's general ones. This genome's genes are matched to them by orthology.
Class: Organismal Systems > Environmental adaptation

## Interactions and regulation (reference wiring, genes placed by orthology)
CSNK1E phosphorylates PER2.
PER2 activates the complex of CSNK1E + PER2.
The complex of CSNK1E + PER2 changes state to the complex of CSNK1E + PER2.
The complex of CSNK1E + PER2 changes state to the complex of CSNK1E + PER2.
The complex of CSNK1E + PER2 inhibits the complex of BMAL1 + CLOCK.
The complex of BMAL1 + CLOCK induces expression of PER2 and HLF.
HLF induces expression of CLOCK and BMAL1.
The complex of LSM12 + ATXN2/ATXN2L indirectly activates PER2.

## Genes
CLOCK (100986920): circadian locomoter output cycles protein kaput isoform X1 [K02223; EC 2.3.1.48]
BMAL1 (100968133): basic helix-loop-helix ARNT-like protein 1 isoform X7 [K02296]
PER2 (100971888): period circadian protein homolog 2 [K02633]
GSK3B (100972306): glycogen synthase kinase-3 beta isoform X2 [K03083; EC 2.7.11.26]
CSNK1E (100975570): casein kinase I isoform X3 [K08960; EC 2.7.11.1]
HLF (100974557): hepatic leukemia factor isoform X2 [K09057]
ATXN2 (100971117): ataxin-2 isoform X1 [K23625]
ATXN2L (100993971): ataxin-2-like protein isoform X14 [K23625]
LSM12 (100993892): protein LSM12 [K23643]
